# Lipoic acid metabolism - Schaalia zhouxuedongae ZJ405
KEGG pathway szu00785
Organism: Schaalia zhouxuedongae ZJ405
Projected from a reference pathway through KEGG orthologs, so not all of it need apply to this organism.
Only part of this genome's gene assignments is listed here.
Class: Metabolism > Metabolism of cofactors and vitamins

Reactions
- Enzyme N6-(dihydrolipoyl)lysine <=> Enzyme N6-(lipoyl)lysine. Enzyme N6-(dihydrolipoyl)lysine + NAD+ <=> Enzyme N6-(lipoyl)lysine + NADH + H+ (R07618, EC 1.8.1.4). Catalysed by dihydrolipoyl dehydrogenase: lpdA (G7Y41_01840), lpdA (G7Y41_04495).
- Dihydrolipoylprotein <=> Lipoylprotein. Dihydrolipoylprotein + NAD+ <=> Lipoylprotein + NADH + H+ (R03815, EC 1.8.1.4). Catalysed by dihydrolipoyl dehydrogenase: lpdA.
